Pathway: Propanoate metabolism - Spongiibacter nanhainus
KEGG pathway snan00640
Organism: Spongiibacter nanhainus (Prokaryotes > Bacteria > other Gammaproteobacteria > Spongiibacter)
Derived from the reference map by orthology, which does not show that the pathway is active here.
Only part of this genome's gene assignments is listed here.
Class: Metabolism > Carbohydrate metabolism

## Propanoyl-CoA metabolism, propanoyl-CoA => succinyl-CoA (module M00741, partly present)
1. Propanoyl-CoA => (S)-Methylmalonyl-CoA. ATP + Propanoyl-CoA + HCO3- <=> ADP + Orthophosphate + (S)-Methylmalonyl-CoA (R01859, EC 6.4.1.3). Catalysed by acetyl-CoA/propionyl-CoA/long-chain acyl-CoA carboxylase, biotin carboxylase, biotin carboxyl carrier protein: I6N98_01515.
2. (S)-Methylmalonyl-CoA <=> (R)-Methylmalonyl-CoA. (R)-Methylmalonyl-CoA <=> (S)-Methylmalonyl-CoA (R02765, EC 5.1.99.1). Catalysed by methylmalonyl-CoA/ethylmalonyl-CoA epimerase: mce (I6N98_09410).
3. (R)-Methylmalonyl-CoA <=> Succinyl-CoA (R00833, EC 5.4.99.2). Catalysed by methylmalonyl-CoA mutase: scpA (I6N98_09405); methylmalonyl-CoA mutase, N-terminal domain: I6N98_00765; methylmalonyl-CoA mutase, C-terminal domain: I6N98_00770.

## Further reactions
* Propenoyl-CoA <=> 3-Hydroxypropionyl-CoA. 3-Hydroxypropionyl-CoA <=> Propenoyl-CoA + H2O (R03045, EC 4.2.1.17). Catalysed by 3-hydroxyacyl-CoA dehydrogenase / enoyl-CoA hydratase / 3-hydroxybutyryl-CoA epimerase: I6N98_11120, I6N98_13305, I6N98_16420; 3-hydroxyacyl-CoA dehydrogenase / enoyl-CoA hydratase / 3-hydroxybutyryl-CoA epimerase / enoyl-CoA isomerase: fadB (I6N98_08660).
* (Z)-But-2-ene-1,2,3-tricarboxylate <=> (2S,3R)-3-Hydroxybutane-1,2,3-tricarboxylate. (2S,3R)-3-Hydroxybutane-1,2,3-tricarboxylate <=> (Z)-But-2-ene-1,2,3-tricarboxylate + H2O (R04425, EC 4.2.1.99). Catalysed by aconitate hydratase 2 / 2-methylisocitrate dehydratase: acnB (I6N98_08025); aconitate hydratase A / 2-methylisocitrate dehydratase: acnA (I6N98_11315).
* (2S,3R)-3-Hydroxybutane-1,2,3-tricarboxylate <=> Succinate. (2S,3R)-3-Hydroxybutane-1,2,3-tricarboxylate <=> Pyruvate + Succinate (R00409, EC 4.1.3.30). Catalysed by isocitrate/methylisocitrate lyase: I6N98_02480.
* Propanoyl-CoA <=> Propionyladenylate. Propionyladenylate + CoA <=> AMP + Propanoyl-CoA (R00926, EC 6.2.1.1). Catalysed by acetyl-CoA synthetase: acs (I6N98_02545), I6N98_13040.
* Propionyladenylate <=> Propanoate. ATP + Propanoate <=> Diphosphate + Propionyladenylate (R01354, EC 6.2.1.1). Catalysed by acetyl-CoA synthetase: acs, I6N98_13040.
* Propanoyl phosphate <=> Propanoyl-CoA. Propanoyl-CoA + Orthophosphate <=> Propanoyl phosphate + CoA (R00921, EC 2.3.1.8). Catalysed by phosphate acetyltransferase: pta (I6N98_06845).
* Enzyme N6-(dihydrolipoyl)lysine => Enzyme N6-(lipoyl)lysine. Enzyme N6-(dihydrolipoyl)lysine + NAD+ <=> Enzyme N6-(lipoyl)lysine + NADH + H+ (R07618, EC 1.8.1.4). Catalysed by dihydrolipoyl dehydrogenase: lpdA (I6N98_08340).
* Propanoate <=> Propanoyl phosphate. ATP + Propanoate <=> ADP + Propanoyl phosphate (R01353, EC 2.7.2.1). Catalysed by acetate kinase: I6N98_08920.
* Acetyl-CoA => Malonyl-CoA. ATP + Acetyl-CoA + HCO3- <=> ADP + Orthophosphate + Malonyl-CoA (R00742, EC 6.4.1.2). Catalysed by acetyl-CoA carboxylase, biotin carboxylase subunit: accC (I6N98_06070); acetyl-CoA carboxylase carboxyl transferase subunit alpha: I6N98_12230; acetyl-CoA carboxylase carboxyl transferase subunit beta: I6N98_10195; acetyl-CoA carboxylase biotin carboxyl carrier protein: I6N98_06075; acetyl-CoA/propionyl-CoA/long-chain acyl-CoA carboxylase, biotin carboxylase, biotin carboxyl carrier protein: I6N98_01515.
* Succinate <=> Succinyl-CoA. ATP + Succinate + CoA <=> ADP + Orthophosphate + Succinyl-CoA (R00405, EC 6.2.1.5). Catalysed by succinyl-CoA synthetase alpha subunit: sucD (I6N98_08350); succinyl-CoA synthetase beta subunit: sucC (I6N98_08345).
